Pathway: Cysteine and methionine metabolism - Desulfitobacterium hafniense DCB-2
KEGG pathway dhd00270
Organism: Desulfitobacterium hafniense DCB-2 (Prokaryotes > Bacteria > Clostridia > Desulfitobacterium)
Projected from a reference pathway through KEGG orthologs, so not all of it need apply to this organism.
Class: Metabolism > Amino acid metabolism

## Methionine biosynthesis, aspartate => homoserine => methionine (module M00017, complete in this genome)
(1) L-Aspartate => 4-Phospho-L-aspartate. ATP + L-Aspartate <=> ADP + 4-Phospho-L-aspartate (R00480, EC 2.7.2.4). Catalysed by aspartate kinase: Dhaf_3243, Dhaf_3659.
(2) 4-Phospho-L-aspartate => L-Aspartate 4-semialdehyde. L-Aspartate 4-semialdehyde + Orthophosphate + NADP+ <=> 4-Phospho-L-aspartate + NADPH + H+ (R02291, EC 1.2.1.11). Catalysed by aspartate-semialdehyde dehydrogenase: Dhaf_3660.
(3) L-Aspartate 4-semialdehyde <=> L-Homoserine. L-Homoserine + NAD+ <=> L-Aspartate 4-semialdehyde + NADH + H+ (R01773, EC 1.1.1.3). Catalysed by homoserine dehydrogenase: Dhaf_1386, Dhaf_2479. Alternatively: L-Homoserine + NADP+ <=> L-Aspartate 4-semialdehyde + NADPH + H+ (R01775, EC 1.1.1.3). Catalysed by homoserine dehydrogenase: Dhaf_1386, Dhaf_2479.
(4) L-Homoserine <=> O-Succinyl-L-homoserine. Succinyl-CoA + L-Homoserine <=> CoA + O-Succinyl-L-homoserine (R01777, EC 2.3.1.46). Catalysed by homoserine O-succinyltransferase/O-acetyltransferase: Dhaf_4581.
(5) O-Succinyl-L-homoserine => L-Cystathionine. O-Succinyl-L-homoserine + L-Cysteine <=> L-Cystathionine + Succinate (R03260, EC 2.5.1.48). Catalysed by cystathionine gamma-synthase: Dhaf_1383.
(6) From the product of step 3: L-Homoserine => O-Phospho-L-homoserine. ATP + L-Homoserine <=> ADP + O-Phospho-L-homoserine (R01771, EC 2.7.1.39). Catalysed by homoserine kinase: Dhaf_2478.
(7) O-Phospho-L-homoserine => L-Cystathionine. Reaction R13363. No gene is listed for this step.
(8) L-Cystathionine => L-Homocysteine. L-Cystathionine + H2O <=> L-Homocysteine + Ammonia + Pyruvate (R01286, EC 4.4.1.13). Catalysed by cysteine-S-conjugate beta-lyase: Dhaf_4223.
(9) L-Homocysteine => L-Methionine. 5-Methyltetrahydrofolate + L-Homocysteine <=> Tetrahydrofolate + L-Methionine (R00946, EC 2.1.1.13). Catalysed by 5-methyltetrahydrofolate--homocysteine methyltransferase: Dhaf_0839, Dhaf_1733, Dhaf_2639.

## Cysteine biosynthesis, serine => cysteine (module M00021, complete in this genome)
(1) L-Serine <=> O-Acetyl-L-serine. L-Serine + Acetyl-CoA <=> O-Acetyl-L-serine + CoA (R00586, EC 2.3.1.30). Catalysed by serine O-acetyltransferase: Dhaf_0397.
(2) O-Acetyl-L-serine + Hydrogen sulfide => L-Cysteine. O-Acetyl-L-serine + Hydrogen sulfide <=> L-Cysteine + Acetate (R00897, EC 2.5.1.47). Catalysed by cysteine synthase: Dhaf_1149.

## Methionine degradation (module M00035, partly present)
(1) L-Methionine => S-Adenosyl-L-methionine. Orthophosphate + Diphosphate + S-Adenosyl-L-methionine <=> ATP + L-Methionine + H2O (R00177, EC 2.5.1.6). Catalysed by S-adenosylmethionine synthetase: Dhaf_3891.
(2) S-Adenosyl-L-methionine => S-Adenosyl-L-homocysteine. Reaction R04858. No gene is listed for this step.
(3) S-Adenosyl-L-homocysteine => L-Homocysteine. S-Adenosyl-L-homocysteine + H2O <=> Adenosine + L-Homocysteine (R00192, EC 3.13.2.1). Catalysed by adenosylhomocysteinase: Dhaf_3048.
(4) L-Serine + L-Homocysteine => L-Cystathionine. Reaction R01290. No gene is listed for this step.

## Further reactions
S-Adenosyl-L-methionine => S-Adenosylmethioninamine. S-Adenosyl-L-methionine + H+ <=> S-Adenosylmethioninamine + CO2 (R00178, EC 4.1.1.50). Catalysed by S-adenosylmethionine decarboxylase: Dhaf_1235, Dhaf_3365.
S-Adenosylmethioninamine => 5'-Methylthioadenosine. S-Adenosylmethioninamine + Putrescine <=> 5'-Methylthioadenosine + Spermidine (R01920, EC 2.5.1.16). Catalysed by spermidine synthase: Dhaf_0182, Dhaf_1075.
5'-Methylthioadenosine => S-Methyl-5-thio-D-ribose 1-phosphate. 5'-Methylthioadenosine + Orthophosphate <=> Adenine + S-Methyl-5-thio-D-ribose 1-phosphate (R01402, EC 2.4.2.28). Catalysed by purine-nucleoside/S-methyl-5'-thioadenosine phosphorylase / adenosine deaminase: Dhaf_4051.
S-Methyl-5-thio-D-ribose 1-phosphate <=> S-Methyl-5-thio-D-ribulose 1-phosphate (R04420, EC 5.3.1.23). Catalysed by methylthioribose-1-phosphate isomerase: Dhaf_3765.
2-Hydroxy-3-keto-5-methylthiopentenyl-1-phosphate => 1,2-Dihydroxy-5-(methylthio)pent-1-en-3-one. 2-Hydroxy-3-keto-5-methylthiopentenyl-1-phosphate + H2O <=> 1,2-Dihydroxy-5-(methylthio)pent-1-en-3-one + Orthophosphate (R07394, EC 3.1.3.87). Catalysed by 2-hydroxy-3-keto-5-methylthiopentenyl-1-phosphate phosphatase: Dhaf_2521.
Methanethiol => L-Methionine. O-Acetyl-L-homoserine + Methanethiol <=> L-Methionine + Acetate (R00651, EC 2.5.1.49). Catalysed by O-acetylhomoserine (thiol)-lyase: Dhaf_1146.
5'-Methylthioadenosine => 5'-S-Methyl-5'-thioinosine. 5'-Methylthioadenosine + H2O <=> 5'-S-Methyl-5'-thioinosine + Ammonia (R09660, EC 3.5.4.31). Catalysed by 5-methylthioadenosine/S-adenosylhomocysteine deaminase: Dhaf_3763.
5'-S-Methyl-5'-thioinosine => S-Methyl-5-thio-D-ribose 1-phosphate. 5'-S-Methyl-5'-thioinosine + Orthophosphate <=> Hypoxanthine + S-Methyl-5-thio-D-ribose 1-phosphate (R09668, EC 2.4.2.44). Catalysed by 5'-methylthioinosine phosphorylase: Dhaf_3766.
S-Inosyl-L-homocysteine => S-Adenosyl-L-homocysteine. S-Adenosyl-L-homocysteine + H2O <=> S-Inosyl-L-homocysteine + Ammonia (R00193, EC 3.5.4.28). Catalysed by 5-methylthioadenosine/S-adenosylhomocysteine deaminase: Dhaf_3763.
L-Homoserine => O-Acetyl-L-homoserine. Acetyl-CoA + L-Homoserine <=> CoA + O-Acetyl-L-homoserine (R01776, EC 2.3.1.31). Catalysed by homoserine O-succinyltransferase/O-acetyltransferase: Dhaf_4581.
O-Acetyl-L-homoserine => L-Homocysteine. O-Acetyl-L-homoserine + Hydrogen sulfide <=> L-Homocysteine + Acetate (R01287, EC 2.5.1.49). Catalysed by O-acetylhomoserine (thiol)-lyase: Dhaf_1146.
O-Acetyl-L-homoserine => L-Homocysteine. O-Acetyl-L-homoserine + Thiosulfate + Thioredoxin + H+ <=> L-Homocysteine + Sulfite + Thioredoxin disulfide + Acetate (R02026). Catalysed by cystathionine gamma-synthase: Dhaf_1383; O-acetylhomoserine (thiol)-lyase: Dhaf_1146.
O-Acetyl-L-homoserine => L-Cystathionine. O-Acetyl-L-homoserine + L-Cysteine <=> L-Cystathionine + Acetate (R03217, EC 2.5.1.48). Catalysed by cystathionine gamma-synthase: Dhaf_1383.
O-Succinyl-L-homoserine => 2-Oxobutanoate. O-Succinyl-L-homoserine + H2O <=> 2-Oxobutanoate + Succinate + Ammonia (R00999, EC 2.5.1.48). Catalysed by cystathionine gamma-synthase: Dhaf_1383.
2-Oxobutanoate <=> (S)-2-Aminobutanoate. (S)-2-Aminobutanoate + 2-Oxoglutarate <=> 2-Oxobutanoate + L-Glutamate (R10991, EC 2.6.1.42). Catalysed by branched-chain amino acid aminotransferase: Dhaf_2480.
O-Succinyl-L-homoserine => L-Homocysteine. O-Succinyl-L-homoserine + Hydrogen sulfide <=> L-Homocysteine + Succinate (R01288, EC 2.5.1.48). Catalysed by cystathionine gamma-synthase: Dhaf_1383.
L-Cysteine <=> Pyruvate. L-Cysteine + H2O <=> Hydrogen sulfide + Pyruvate + Ammonia (R00782, EC 4.4.1.13). Catalysed by cysteine-S-conjugate beta-lyase: Dhaf_4223.
3-Sulfino-L-alanine => 3-Sulfinylpyruvate. 3-Sulfino-L-alanine + 2-Oxoglutarate <=> 3-Sulfinylpyruvate + L-Glutamate (R02619, EC 2.6.1.1). Catalysed by aspartate aminotransferase: Dhaf_2311.
L-Cysteine <=> Mercaptopyruvate. L-Cysteine + 2-Oxoglutarate <=> Mercaptopyruvate + Glutamate (R00896, EC 2.6.1.1). Catalysed by aspartate aminotransferase: Dhaf_2311.
L-Cysteate <=> 3-Sulfopyruvate. L-Cysteate + 2-Oxoglutarate <=> 3-Sulfopyruvate + L-Glutamate (R02433, EC 2.6.1.1). Catalysed by aspartate aminotransferase: Dhaf_2311.
L-Cysteine <=> D-Cysteine (R00903, EC 5.1.1.10). Catalysed by amino-acid racemase: Dhaf_1262.
L-Cystine => Thiocysteine. L-Cystine + H2O <=> Pyruvate + Ammonia + Thiocysteine (R02408, EC 4.4.1.13). Catalysed by cysteine-S-conjugate beta-lyase: Dhaf_4223.
L-Serine => Dehydroalanine. L-Serine <=> Dehydroalanine + H2O (R00590, EC 4.3.1.17). Catalysed by L-serine dehydratase: Dhaf_3835, Dhaf_3836.
O-Phospho-L-serine <=> 3-Phosphonooxypyruvate. O-Phospho-L-serine + 2-Oxoglutarate <=> 3-Phosphonooxypyruvate + L-Glutamate (R04173, EC 2.6.1.52). Catalysed by phosphoserine aminotransferase: Dhaf_4579.
3-Phosphonooxypyruvate <=> 3-Phospho-D-glycerate. 3-Phospho-D-glycerate + NAD+ <=> 3-Phosphonooxypyruvate + NADH + H+ (R01513, EC 1.1.1.95). Catalysed by D-3-phosphoglycerate dehydrogenase / 2-oxoglutarate reductase: Dhaf_4578.
O-Phospho-L-serine => L-Cysteine. O-Phospho-L-serine + Hydrogen sulfide <=> L-Cysteine + Orthophosphate (R07274, EC 2.5.1.47). Catalysed by cysteine synthase: Dhaf_1149.
(2R)-3-Sulfolactate <=> 3-Sulfopyruvate. (2R)-3-Sulfolactate + NAD+ <=> 3-Sulfopyruvate + NADH + H+ (R07136, EC 1.1.1.37). Catalysed by malate dehydrogenase: Dhaf_1799.
(2R)-3-Sulfolactate => HSO3- + Pyruvate. (2R)-3-Sulfolactate <=> Pyruvate + HSO3- (R07633, EC 4.4.1.24). Catalysed by (2R)-sulfolactate sulfo-lyase subunit alpha: Dhaf_2050, Dhaf_4419; (2R)-sulfolactate sulfo-lyase subunit beta: Dhaf_2051, Dhaf_4418.

## Modules complete in this genome
Cysteine biosynthesis, serine => cysteine (M00021)
Methionine biosynthesis, aspartate => homoserine => methionine (M00017)
